Organism: Commensalibacter papalotli (ex Servin-Garciduenas et al. 2014). Proteins placed by automatic annotation (unreviewed entries).

Member: D-glycero-beta-D-manno-heptose-7-phosphate kinase (EC 2.7.1.167); D-glycero-beta-D-manno-heptose 1-phosphate adenylyltransferase (EC 2.7.7.70). Genes: hldE (COMX_08310, W7E4G2)
  D-glycero-beta-D-manno-heptose 7-phosphate + ATP = D-glycero-beta-D-manno-heptose 1,7-bisphosphate + ADP + H(+) [RHEA:27473]
  D-glycero-beta-D-manno-heptose 1-phosphate + ATP + H(+) = ADP-D-glycero-beta-D-manno-heptose + diphosphate [RHEA:27465]

Pathway: LPS core biosynthesis (bacterial outer membrane biogenesis) in Commensalibacter papalotli (ex Servin-Garciduenas et al. 2014).
